Organism: Spirodela polyrhiza
Source: MapMan bin assignment (PLAZA 5.0)

Genes assigned to this bin (1):
- Spipo32G0004600

MapMan bin: Carbohydrate metabolism > nucleotide sugar biosynthesis > UDP-L-arabinose biosynthesis > UDP-D-xylose 4-epimerase
Identifier: 3.13.7.1
Parent bin: Carbohydrate metabolism > nucleotide sugar biosynthesis > UDP-L-arabinose biosynthesis
